Organism: Thalassotalea litorea. Proteins placed by automatic annotation (unreviewed entries).

Sub-pathway: UMP from uracil
Step 1 of 1: uracil phosphoribosyltransferase (EC 2.4.2.9). Genes: upp (FE810_13620, A0A5R9IKH6)
  UMP + diphosphate = 5-phospho-alpha-D-ribose 1-diphosphate + uracil [RHEA:13017]

Sub-pathway: UMP from uridine
Step 1 of 1: uridine/cytidine kinase (EC 2.7.1.48). Genes: FE810_06315 (A0A5R9ITB2)
  cytidine + ATP = CMP + ADP + H(+) [RHEA:24674]
  uridine + ATP = UMP + ADP + H(+) [RHEA:16825]

Pathway: UMP biosynthesis via salvage pathway (pyrimidine metabolism) in Thalassotalea litorea.
